Pathway: Arginine biosynthesis - Conchiformibius kuhniae
KEGG pathway ckh00220
Organism: Conchiformibius kuhniae (Prokaryotes > Bacteria > Betaproteobacteria > Conchiformibius)
Derived from the reference map by orthology, which does not show that the pathway is active here.
Class: Metabolism > Amino acid metabolism

Ornithine biosynthesis, glutamate => ornithine (module M00028, complete in this genome)
Step 1: L-Glutamate => N-Acetyl-L-glutamate. Reaction R00259. No gene is listed for this step.
Step 2: N-Acetyl-L-glutamate => N-Acetyl-L-glutamate 5-phosphate. ATP + N-Acetyl-L-glutamate <=> ADP + N-Acetyl-L-glutamate 5-phosphate (R02649, EC 2.7.2.8). Catalysed by acetylglutamate kinase: LVJ77_00545.
Step 3: N-Acetyl-L-glutamate 5-phosphate => N-Acetyl-L-glutamate 5-semialdehyde. N-Acetyl-L-glutamate 5-semialdehyde + Orthophosphate + NADP+ <=> N-Acetyl-L-glutamate 5-phosphate + NADPH + H+ (R03443, EC 1.2.1.38). Catalysed by N-acetyl-gamma-glutamyl-phosphate reductase: argC (LVJ77_10460).
Step 4: N-Acetyl-L-glutamate 5-semialdehyde => N-Acetylornithine. N-Acetylornithine + 2-Oxoglutarate <=> N-Acetyl-L-glutamate 5-semialdehyde + L-Glutamate (R02283, EC 2.6.1.11). Catalysed by acetylornithine/N-succinyldiaminopimelate aminotransferase: LVJ77_05290.
Step 5: N-Acetylornithine => L-Ornithine. Reaction R00669 or R02282. No gene is listed for this step.

Further reactions
* Ammonia => L-Glutamine. ATP + L-Glutamate + Ammonia <=> ADP + Orthophosphate + L-Glutamine (R00253, EC 6.3.1.2). Catalysed by glutamine synthetase: glnA (LVJ77_05715).

Modules complete in this genome
* Ornithine biosynthesis, glutamate => ornithine (M00028)
